# Thiamine metabolism - Companilactobacillus crustorum
KEGG pathway lct00730
Organism: Companilactobacillus crustorum (Prokaryotes > Bacteria > Bacilli > Companilactobacillus)
The steps and any description are KEGG's general ones. This genome's genes are matched to them by orthology.
Class: Metabolism > Metabolism of cofactors and vitamins

[Reactions]
- Adenylyl-[sulfur-carrier protein] => Thiocarboxy-[sulfur-carrier protein]. [Enzyme]-S-sulfanylcysteine + Adenylyl-[sulfur-carrier protein] + Reduced acceptor <=> AMP + Thiocarboxy-[sulfur-carrier protein] + [Enzyme]-cysteine + Acceptor (R07461, EC 2.8.1.4). Catalysed by tRNA uracil 4-sulfurtransferase: BI355_1306.
- 4-Amino-2-methyl-5-(phosphooxymethyl)pyrimidine => 4-Amino-5-hydroxymethyl-2-methylpyrimidine diphosphate. ATP + 4-Amino-2-methyl-5-(phosphooxymethyl)pyrimidine <=> ADP + 4-Amino-5-hydroxymethyl-2-methylpyrimidine diphosphate (R04509, EC 2.7.4.7). Catalysed by hydroxymethylpyrimidine/phosphomethylpyrimidine kinase: BI355_0041.
- Thiamin monophosphate => Thiamine. Thiamin monophosphate + H2O <=> Thiamine + Orthophosphate (R02135, EC 3.1.3.100). Catalysed by ribosome biogenesis GTPase / thiamine phosphate phosphatase: BI355_0844.
- Thiamine => Thiamin diphosphate. ATP + Thiamine <=> AMP + Thiamin diphosphate (R00619, EC 2.7.6.2). Catalysed by thiamine pyrophosphokinase: BI355_0846.
- 4-Amino-5-hydroxymethyl-2-methylpyrimidine => 4-Amino-2-methyl-5-(phosphooxymethyl)pyrimidine. ATP + 4-Amino-5-hydroxymethyl-2-methylpyrimidine <=> ADP + 4-Amino-2-methyl-5-(phosphooxymethyl)pyrimidine (R03471, EC 2.7.1.49). Catalysed by hydroxymethylpyrimidine/phosphomethylpyrimidine kinase: BI355_0041.
- Thiamin diphosphate => Thiamin monophosphate. Thiamin diphosphate + H2O <=> Thiamin monophosphate + Orthophosphate (R00615, EC 3.6.1.-). Catalysed by ribosome biogenesis GTPase / thiamine phosphate phosphatase: BI355_0844.
- Thiamin diphosphate => Thiamin triphosphate. Thiamin diphosphate + ADP <=> Thiamin triphosphate + AMP (R11319, EC 2.7.4.3). Catalysed by adenylate kinase: BI355_0427.
- [Enzyme]-cysteine + L-Cysteine => [Enzyme]-S-sulfanylcysteine. [Enzyme]-cysteine + L-Cysteine <=> [Enzyme]-S-sulfanylcysteine + L-Alanine (R07460, EC 2.8.1.7). Catalysed by cysteine desulfurase: BI355_1277, BI355_1307.
